A KEGG organism pathway
Organism: Niveibacterium microcysteis (Prokaryotes > Bacteria > Betaproteobacteria > Niveibacterium)
Projected from a reference pathway through KEGG orthologs, so not all of it need apply to this organism.

## Reactions
* 1-Hydroxymethylnaphthalene => 1-Naphthaldehyde. 1-Hydroxymethylnaphthalene + NAD+ <=> 1-Naphthaldehyde + NADH + H+ (R06917, EC 1.1.1.1). Catalysed by acetaldehyde dehydrogenase / alcohol dehydrogenase: adhE (JY500_04975); alcohol dehydrogenase, propanol-preferring: JY500_13390.
* (2-Naphthyl)methanol => 2-Naphthaldehyde. (2-Naphthyl)methanol + NAD+ <=> 2-Naphthaldehyde + NADH + H+ (R06927, EC 1.1.1.1). Catalysed by acetaldehyde dehydrogenase / alcohol dehydrogenase: adhE; alcohol dehydrogenase, propanol-preferring: JY500_13390.

This pathway is Naphthalene degradation - Niveibacterium microcysteis.
KEGG pathway niv00626
Class: Metabolism > Xenobiotics biodegradation and metabolism
